Hexose metabolism in Gossypium lobatum

Class: Carbohydrate metabolism. Proteins placed by automatic annotation (unreviewed entries).

Member: hexokinase (EC 2.7.1.1). Genes: Golob_005558 (A0A7J8MTK3), Golob_001595 (A0A7J8NBV9)
  a D-hexose + ATP = a D-hexose 6-phosphate + ADP + H(+) [RHEA:22740]
  D-fructose + ATP = D-fructose 6-phosphate + ADP + H(+) [RHEA:16125]
Other members. Genes: Golob_026307 (A0A7J8LV44), Golob_016636 (A0A7J8M4Y3), Golob_010245 (A0A7J8ML63), Golob_001725 (A0A7J8NC28), Golob_001726 (A0A7J8NCE7)
